Organism: Schrenkiella parvula
Source: MapMan bin assignment (PLAZA 5.0)

Genes assigned to this bin (1):
- Sp4g18970

MapMan bin: Phytohormone action > gibberellin > modification and degradation > gibberellin-A12 hydration enzyme (GAS2)
Identifier: 11.6.3.3
Parent bin: Phytohormone action > gibberellin > modification and degradation
